L-leucine biosynthesis in Ruoffia halotolerans

Class: Amino-acid biosynthesis. Proteins placed by automatic annotation (unreviewed entries).

Sub-pathway: L-leucine from 3-methyl-2-oxobutanoate
Step 4 of 4: branched-chain-amino-acid transaminase (EC 2.6.1.42). Genes: HW423_06000 (A0A839A5Q4)
  L-leucine + 2-oxoglutarate = 4-methyl-2-oxopentanoate + L-glutamate [RHEA:18321]
  L-valine + 2-oxoglutarate = 3-methyl-2-oxobutanoate + L-glutamate [RHEA:24813]
  L-isoleucine + 2-oxoglutarate = (S)-3-methyl-2-oxopentanoate + L-glutamate [RHEA:24801]
